Organism: Rattus norvegicus (translated from human by orthology)

Regulation collected from pathway and interaction resources:
Dag1 acts on [this gene product] [Baccin2019, SPIKE, connectomeDB2020; PMID 27614294, 16709410]
Foxm1 activates [this gene product] [SPIKE, Wang; PMID 15817462]
Signalling regulators without a cited paper, each activates [this gene product]: Casp3, Casp7, Egf, Egfr, Prkca [Wang]
Signalling regulators without a cited paper, each acts on [this gene product]: Trim24 [PhosphoPoint]
A0A0G2JSI8 regulates transcription of [this gene product] [HTRIdb; PMID 20610535]
Foxm1 induces transcription of [this gene product] [ExTRI, NTNU.Curated, TFe, DoRothEA confidence A; PMID 15817462]
Binding partners, no direction known: A0A8I5ZZN6 [HPRD, SPIKE; PMID 16169070]; A0A8I6AIZ9 [HPRD, SPIKE; PMID 16169070, 16713569]; A6HGE1 [HPRD, SPIKE; PMID 16169070]; A6HRJ3 [HPRD, SPIKE; PMID 16169070, 16713569]; Apc [SPIKE; PMID 20936779]; Atf7ip [HPRD, SPIKE; PMID 15231748]; Brd7 [HPRD, SPIKE; PMID 16169070]; Cops6 [HPRD, SPIKE; PMID 16169070]; ENSRNOG00000066746 [HPRD, SPIKE; PMID 16169070, 16713569]; Eef1a1 [HPRD, SPIKE; PMID 16169070]; Eef1a1l1 [HPRD, SPIKE; PMID 16169070]; Eef1a1l2 [HPRD, SPIKE; PMID 16169070]; Lamb1 [ACSN, Wang; PMID 10809728]; Lamc1 [ACSN, Wang; PMID 10809728]; Lrif1 [HPRD, SPIKE; PMID 16169070]; Mir100hgl [HPRD, SPIKE; PMID 16169070, 16713569]; Ptn [HPRD, SPIKE; PMID 16169070, 16713569]; Tp53 [HPRD, Lit-BM-17, SPIKE; PMID 16169070, 25241761, 16713569]; Unc119 [HPRD, SPIKE; PMID 16169070]

Target: A6KIE5
Identifier: A6KIE5